Cytoskeleton organisation > actin and tubulin folding > post-CCT Tubulin folding pathway > TFC tubulin folding cofactors > cofactor (TFC-A)
Saccharum spontaneum, MapMan bin assignment (PLAZA 5.0)

Identifier: 20.3.3.1.1
Parent bin: Cytoskeleton organisation > actin and tubulin folding > post-CCT Tubulin folding pathway > TFC tubulin folding cofactors

Genes assigned to this bin (4):
Sspon.04G0030730-1P Sspon.04G0030730-1C Sspon.04G0030730-2D Sspon.04G0000810-1A
